AMP biosynthesis via salvage pathway in Hymenobacter metallicola

Class: Purine metabolism. Proteins placed by automatic annotation (unreviewed entries).

Sub-pathway: AMP from ADP
Step 1 of 1: adenylate kinase (EC 2.7.4.3). Genes: adk (E5K02_18605, A0A4Z0Q0V2)
  AMP + ATP = 2 ADP [RHEA:12973]
